# Fatty acid biosynthesis - Brooklawnia propionicigenes
KEGG pathway broo00061
Organism: Brooklawnia propionicigenes (Prokaryotes > Bacteria > Actinomycetota > Brooklawnia)
Derived from the reference map by orthology, which does not show that the pathway is active here.
Class: Metabolism > Lipid metabolism

Fatty acid biosynthesis, initiation (module M00082, partly present)
Step 1: Acetyl-CoA <=> Malonyl-CoA. ATP + Acetyl-CoA + HCO3- <=> ADP + Orthophosphate + Malonyl-CoA (R00742, EC 6.4.1.2). Catalysed by acetyl-CoA/propionyl-CoA/long-chain acyl-CoA carboxylase, biotin carboxylase, biotin carboxyl carrier protein: brsh051_01410, brsh051_22950.
Step 2: Malonyl-CoA => Malonyl-[acyl-carrier protein]. Malonyl-CoA + Acyl-carrier protein <=> CoA + Malonyl-[acyl-carrier protein] (R01626, EC 2.3.1.39). Catalysed by [acyl-carrier-protein] S-malonyltransferase: brsh051_26790.
Step 3: From the substrate of step 1: Acetyl-CoA => Acetyl-[acyl-carrier protein]. Reaction R01624. No gene is listed for this step.
Step 4: Acetyl-[acyl-carrier protein] + Malonyl-[acyl-carrier protein] => Acetoacetyl-[acp]. Acetyl-[acyl-carrier protein] + Malonyl-[acyl-carrier protein] <=> Acetoacetyl-[acp] + CO2 + Acyl-carrier protein (R04355, EC 2.3.1.179). Catalysed by 3-oxoacyl-[acyl-carrier-protein] synthase II: brsh051_26760.
- Alternative to steps 3-4: Acetyl-CoA + Malonyl-[acyl-carrier protein] => Acetoacetyl-[acp]. Acetyl-CoA + Malonyl-[acyl-carrier protein] <=> Acetoacetyl-[acp] + CoA + CO2 (R10707, EC 2.3.1.180). Catalysed by 3-oxoacyl-[acyl-carrier-protein] synthase III: brsh051_26780.

Further reactions
- Acetoacetyl-[acp] <=> (3R)-3-Hydroxybutanoyl-[acyl-carrier protein]. (3R)-3-Hydroxybutanoyl-[acyl-carrier protein] + NADP+ <=> Acetoacetyl-[acp] + NADPH + H+ (R04533, EC 1.1.1.100). Catalysed by 3-oxoacyl-[acyl-carrier protein] reductase: fabG (brsh051_02150), brsh051_04560.
- Butyryl-[acp] + Malonyl-[acyl-carrier protein] => 3-Oxohexanoyl-[acp]. Butyryl-[acp] + Malonyl-[acyl-carrier protein] <=> 3-Oxohexanoyl-[acp] + CO2 + Acyl-carrier protein (R04952, EC 2.3.1.179). Catalysed by 3-oxoacyl-[acyl-carrier-protein] synthase II: brsh051_26760.
- 3-Oxohexanoyl-[acp] <=> (3R)-3-Hydroxyhexanoyl-[acyl-carrier protein]. (3R)-3-Hydroxyhexanoyl-[acyl-carrier protein] + NADP+ <=> 3-Oxohexanoyl-[acp] + NADPH + H+ (R04953, EC 1.1.1.100). Catalysed by 3-oxoacyl-[acyl-carrier protein] reductase: fabG, brsh051_04560.
- Hexanoyl-[acp] + Malonyl-[acyl-carrier protein] => 3-Oxooctanoyl-[acp]. Hexanoyl-[acp] + Malonyl-[acyl-carrier protein] <=> 3-Oxooctanoyl-[acp] + CO2 + Acyl-carrier protein (R04957, EC 2.3.1.179). Catalysed by 3-oxoacyl-[acyl-carrier-protein] synthase II: brsh051_26760.
- 3-Oxooctanoyl-[acp] <=> (3R)-3-Hydroxyoctanoyl-[acyl-carrier protein]. (3R)-3-Hydroxyoctanoyl-[acyl-carrier protein] + NADP+ <=> 3-Oxooctanoyl-[acp] + NADPH + H+ (R04536, EC 1.1.1.100). Catalysed by 3-oxoacyl-[acyl-carrier protein] reductase: fabG, brsh051_04560.
- Octanoyl-[acp] + Malonyl-[acyl-carrier protein] => 3-Oxodecanoyl-[acp]. Octanoyl-[acp] + Malonyl-[acyl-carrier protein] <=> 3-Oxodecanoyl-[acp] + CO2 + Acyl-carrier protein (R04960, EC 2.3.1.179). Catalysed by 3-oxoacyl-[acyl-carrier-protein] synthase II: brsh051_26760.
- 3-Oxodecanoyl-[acp] <=> (3R)-3-Hydroxydecanoyl-[acyl-carrier protein]. (3R)-3-Hydroxydecanoyl-[acyl-carrier protein] + NADP+ <=> 3-Oxodecanoyl-[acp] + NADPH (R04534, EC 1.1.1.100). Catalysed by 3-oxoacyl-[acyl-carrier protein] reductase: fabG, brsh051_04560.
- Decanoyl-[acp] + Malonyl-[acyl-carrier protein] => 3-Oxododecanoyl-[acp]. Decanoyl-[acp] + Malonyl-[acyl-carrier protein] <=> 3-Oxododecanoyl-[acp] + CO2 + Acyl-carrier protein (R04963, EC 2.3.1.179). Catalysed by 3-oxoacyl-[acyl-carrier-protein] synthase II: brsh051_26760.
- 3-Oxododecanoyl-[acp] <=> (3R)-3-Hydroxydodecanoyl-[acyl-carrier protein]. (3R)-3-Hydroxydodecanoyl-[acyl-carrier protein] + NADP+ <=> 3-Oxododecanoyl-[acp] + NADPH + H+ (R04964, EC 1.1.1.100). Catalysed by 3-oxoacyl-[acyl-carrier protein] reductase: fabG, brsh051_04560.
- Dodecanoyl-[acyl-carrier protein] + Malonyl-[acyl-carrier protein] => 3-Oxotetradecanoyl-[acp]. Dodecanoyl-[acyl-carrier protein] + Malonyl-[acyl-carrier protein] <=> 3-Oxotetradecanoyl-[acp] + CO2 + Acyl-carrier protein (R04726, EC 2.3.1.179). Catalysed by 3-oxoacyl-[acyl-carrier-protein] synthase II: brsh051_26760.
- 3-Oxotetradecanoyl-[acp] <=> (3R)-3-Hydroxytetradecanoyl-[acyl-carrier protein]. (3R)-3-Hydroxytetradecanoyl-[acyl-carrier protein] + NADP+ <=> 3-Oxotetradecanoyl-[acp] + NADPH + H+ (R04566, EC 1.1.1.100). Catalysed by 3-oxoacyl-[acyl-carrier protein] reductase: fabG, brsh051_04560.
- Tetradecanoyl-[acp] + Malonyl-[acyl-carrier protein] => 3-Oxohexadecanoyl-[acp]. Tetradecanoyl-[acp] + Malonyl-[acyl-carrier protein] <=> 3-Oxohexadecanoyl-[acp] + CO2 + Acyl-carrier protein (R04968, EC 2.3.1.179). Catalysed by 3-oxoacyl-[acyl-carrier-protein] synthase II: brsh051_26760.
- 3-Oxohexadecanoyl-[acp] <=> (3R)-3-Hydroxypalmitoyl-[acyl-carrier protein]. (3R)-3-Hydroxypalmitoyl-[acyl-carrier protein] + NADP+ <=> 3-Oxohexadecanoyl-[acp] + NADPH + H+ (R04543, EC 1.1.1.100). Catalysed by 3-oxoacyl-[acyl-carrier protein] reductase: fabG, brsh051_04560.
- Hexadecanoic acid => Palmitoyl-CoA. ATP + Hexadecanoic acid + CoA <=> AMP + Palmitoyl-CoA + Diphosphate (R01280, EC 6.2.1.3). Catalysed by long-chain-fatty-acid---CoA ligase: brsh051_12580, brsh051_15240, brsh051_20500, brsh051_24030.
- Acyl-[acyl-carrier protein] + Malonyl-[acyl-carrier protein] => 3-Oxoacyl-[acyl-carrier protein]. Acyl-[acyl-carrier protein] + Malonyl-[acyl-carrier protein] <=> 3-Oxoacyl-[acyl-carrier protein] + CO2 + Acyl-carrier protein (R02768, EC 2.3.1.179). Catalysed by 3-oxoacyl-[acyl-carrier-protein] synthase II: brsh051_26760.
- 3-Oxoacyl-[acyl-carrier protein] <=> (3R)-3-Hydroxyacyl-[acyl-carrier protein]. (3R)-3-Hydroxyacyl-[acyl-carrier protein] + NADP+ <=> 3-Oxoacyl-[acyl-carrier protein] + NADPH + H+ (R02767, EC 1.1.1.100). Catalysed by 3-oxoacyl-[acyl-carrier protein] reductase: fabG, brsh051_04560.
- Hexadecanoyl-[acp] + Malonyl-[acyl-carrier protein] => 3-Oxostearoyl-[acp]. Hexadecanoyl-[acp] + Malonyl-[acyl-carrier protein] <=> 3-Oxostearoyl-[acp] + Acyl-carrier protein + CO2 (R07762, EC 2.3.1.179). Catalysed by 3-oxoacyl-[acyl-carrier-protein] synthase II: brsh051_26760.
- 3-Oxostearoyl-[acp] <=> (3R)-3-Hydroxyoctadecanoyl-[acyl-carrier protein]. 3-Oxostearoyl-[acp] + NADPH + H+ <=> (3R)-3-Hydroxyoctadecanoyl-[acyl-carrier protein] + NADP+ (R07763, EC 1.1.1.100). Catalysed by 3-oxoacyl-[acyl-carrier protein] reductase: fabG, brsh051_04560.
- Long-chain fatty acid => Long-chain acyl-CoA. ATP + Long-chain fatty acid + CoA <=> AMP + Diphosphate + Long-chain acyl-CoA (R00390, EC 6.2.1.3). Catalysed by long-chain-fatty-acid---CoA ligase: brsh051_12580, brsh051_15240, brsh051_20500, brsh051_24030.

Other genes on the map
- brsh051_26770: acyl carrier protein [K02078]

Modules complete in this genome
- beta-Oxidation, acyl-CoA synthesis (M00086)
